A KEGG organism pathway
Organism: Aurantimicrobium sp. MWH-Uga1 (Prokaryotes > Bacteria > Actinomycetota > Aurantimicrobium)
Genes are placed on KEGG's reference pathway by orthology. The organism may not use every step.

Genes
* wecA (AURUGA1_01197): Decaprenyl-phosphate N-acetylglucosaminephosphotransferase [K02851; EC 2.7.8.33, 2.7.8.35]

The pathway described above: O-Antigen repeat unit biosynthesis - Aurantimicrobium sp. MWH-Uga1
KEGG pathway auw00542
Class: Metabolism > Glycan biosynthesis and metabolism
